MapMan bin: Protein modification > phosphorylation > TKL protein kinase superfamily > protein kinase (Extensin)
Species: Asparagus officinalis
Database: MapMan bin assignment (PLAZA 5.0)
Identifier: 18.4.1.18
Parent bin: Protein modification > phosphorylation > TKL protein kinase superfamily

Genes assigned to this bin (7):
- evm.TU.AsparagusV1_01.2438.V1.1
- evm.TU.AsparagusV1_04.215.V1.1
- evm.TU.AsparagusV1_07.2009.V1.1
- evm.TU.AsparagusV1_07.872.V1.1
- evm.TU.AsparagusV1_05.1870.V1.1
- evm.TU.AsparagusV1_08.476.V1.1
- evm.TU.AsparagusV1_07.1253.V1.1
